Oxidative Phosphorylation (SMP0644890)

Organism: Helicobacter canadensis MIT 98-5491
Category: Metabolite Pathway / Metabolic
Propagated by homology from SMP0000936

Description:
The process of oxidative phosphorylation involves multiple interactions of ubiquinone with succinic acid, resulting in a fumaric acid and ubiquinol. Ubiquinone interacts with succinic acid through a succinate:quinone oxidoreductase resulting in a fumaric acid an ubiquinol. This enzyme has various cofactors, ferroheme b, 2FE-2S, FAD, and 3Fe-4S iron-sulfur cluster. Then 2 ubiquinol interact with oxygen and 4 hydrogen ion through a cytochrome bd-I terminal oxidase resulting in a 4 hydrogen ion transferred into the periplasmic space, 2 water returned into the cytoplasm and 2 ubiquinone, which stay in the inner membrane. The ubiquinone interacts with succinic acid through a succinate:quinone oxidoreductase resulting in a fumaric acid an ubiquinol. Then 2 ubiquinol interacts with oxygen and 4 hydrogen ion through a cytochrome bd-II terminal oxidase resulting in a 4 hydrogen ion transferred into the periplasmic space, 2 water returned into the cytoplasm and 2 ubiquinone, which stay in the inner membrane. The ubiquinone interacts with succinic acid through a succinate:quinone oxidoreductase resulting in a fumaric acid an ubiquinol. The 2 ubiquinol interact with oxygen and 8 hydrogen ion through a cytochrome bo terminal oxidase resulting in a 8 hydrogen ion transferred into the periplasmic space, 2 water returned into the cytoplasm and 2 ubiquinone, which stays in the inner membrane. The ubiquinone then interacts with 5 hydrogen ion through a NADH dependent ubiquinone oxidoreductase I resulting in NAD, hydrogen ion released into the periplasmic space and an ubiquinol. The ubiquinol is then processed reacting with oxygen, and 4 hydrogen through a ion cytochrome bd-I terminal oxidase resulting in 4 hydrogen ions released into the periplasmic space, 2 water molecules into the cytoplasm and 2 ubiquinones. The ubiquinone then interacts with 5 hydrogen ion through a NADH dependent ubiquinone oxidoreductase I resulting in NAD, hydrogen ion released into the periplasmic space and an ubiquinol. The 2 ubiquinol interact with oxygen and 8 hydrogen ion through a cytochrome bo terminal oxidase resulting in a 8 hydrogen ion transferred into the periplasmic space, 2 water returned into the cytoplasm and 2 ubiquinone, which stays in the inner membrane.

Proteins:
Fumarate reductase iron-sulfur subunit; 2-amino-4-hydroxy-6-hydroxymethyldihydropteridine pyrophosphokinase; Transporter; succinate dehydrogenase; Purine nucleoside phosphorylase; Cytochrome c; Uncharacterized protein; RodA; Citrate synthase; Putative dehydrogenase; Oxidoreductase

Genes in the diagram:
mrdB, frdB, HCAN_0739, HCAN_0734, frdA, HCAN_1291, cydA, cydB, HCAN_0456, HCAN_0494, ccoN, HCAN_1469, HCAN_1333, actP, HCAN_1070, HCAN_1016, HCAN_0689, HCAN_1151, gltA, HCAN_0664, HCAN_0056, HCAN_1456, oorD

Compounds and other labels in the diagram:
2Fe-2S; 3Fe-4S iron-sulfur cluster; 4Fe-4S; Amino acid; Copper; FAD; ferroheme b; Fumaric acid; Heme D; Heme O; NAD; NADH; Protein; Succinic acid; Ubiquinol-1; Ubiquinone-1